Biotin biosynthesis in Candidatus Providencia siddallii

Class: Cofactor biosynthesis. Proteins placed by automatic annotation (unreviewed entries).

Sub-pathway: 7,8-diaminononanoate from 8-amino-7-oxononanoate (SAM route)
Step 1 of 1: adenosylmethionine--8-amino-7-oxononanoate transaminase (EC 2.6.1.62). Genes: bioA (SOFFGTOCOR_0556, A0A0M6W7W1)
  (8S)-8-amino-7-oxononanoate + S-adenosyl-L-methionine = S-adenosyl-4-methylsulfanyl-2-oxobutanoate + (7R,8S)-7,8-diammoniononanoate [RHEA:16861]

Sub-pathway: biotin from 7,8-diaminononanoate
Step 1 of 2: dethiobiotin synthase (EC 6.3.3.3). Genes: bioD1 (SOFFGTOCOR_0552, A0A0M6WAG3)
  (7R,8S)-7,8-diammoniononanoate + CO2 + ATP = (4R,5S)-dethiobiotin + ADP + phosphate + 3 H(+) [RHEA:15805]
Step 2 of 2: biotin synthase (EC 2.8.1.6). Genes: bioB (SOFFGTOCOR_0555, A0A0M6W7Y0)
  (4R,5S)-dethiobiotin + (sulfur carrier)-SH + 2 reduced [2Fe-2S]-[ferredoxin] + 2 S-adenosyl-L-methionine = (sulfur carrier)-H + biotin + 2 5'-deoxyadenosine + 2 L-methionine + 2 oxidized [2Fe-2S]-[ferredoxin] [RHEA:22060]

Not placed at a step:
Member: malonyl-[acyl-carrier protein] O-methyltransferase (EC 2.1.1.197). Genes: bioC (SOFFGTOCOR_0553, A0A0M6W990)
  malonyl-[ACP] + S-adenosyl-L-methionine = malonyl-[ACP] methyl ester + S-adenosyl-L-homocysteine [RHEA:17105]
Member: pimeloyl-[acyl-carrier protein] methyl ester esterase (EC 3.1.1.85). Genes: bioH (SOFFGTOCOR_0619, A0A0M6W9N2)
  6-carboxyhexanoyl-[ACP] methyl ester + H2O = 6-carboxyhexanoyl-[ACP] + methanol + H(+) [RHEA:42700]
